L-tryptophan biosynthesis in Amycolatopsis methanolica 239

Class: Amino-acid biosynthesis. Proteins placed by automatic annotation (unreviewed entries).

Sub-pathway: L-tryptophan from chorismate
Step 1 of 5: anthranilate synthase (EC 4.1.3.27). Genes: trpE (AMETH_5074, A0A076N227)
  chorismate + L-glutamine = anthranilate + pyruvate + L-glutamate + H(+) [RHEA:21732]
Step 2 of 5: anthranilate phosphoribosyltransferase (EC 2.4.2.18). Genes: trpD (AMETH_5128, A0A076N341)
  N-(5-phospho-beta-D-ribosyl)anthranilate + diphosphate = 5-phospho-alpha-D-ribose 1-diphosphate + anthranilate [RHEA:11768]
Step 3 of 5: phosphoribosylanthranilate isomerase (EC 5.3.1.24). Genes: trpF (AMETH_4371, A0A076MU70)
  N-(5-phospho-beta-D-ribosyl)anthranilate = 1-(2-carboxyphenylamino)-1-deoxy-D-ribulose 5-phosphate [RHEA:21540]
Step 4 of 5: indole-3-glycerol-phosphate synthase (EC 4.1.1.48). Genes: trpC (AMETH_5072, A0A076MWG8)
  1-(2-carboxyphenylamino)-1-deoxy-D-ribulose 5-phosphate + H(+) = (1S,2R)-1-C-(indol-3-yl)glycerol 3-phosphate + CO2 + H2O [RHEA:23476]
Step 5 of 5: tryptophan synthase (EC 4.2.1.20). Genes: trpB (AMETH_5071, A0A076MWP7), trpB (AMETH_5421, A0A076MXV2), trpA (AMETH_5070, A0A076N5B8)
  (1S,2R)-1-C-(indol-3-yl)glycerol 3-phosphate + L-serine = D-glyceraldehyde 3-phosphate + L-tryptophan + H2O [RHEA:10532]
